Pathway: Bacterial secretion system - Billgrantia sulfidoxydans
KEGG pathway hsx03070
Organism: Billgrantia sulfidoxydans (Prokaryotes > Bacteria > other Gammaproteobacteria > Billgrantia)
The steps and any description are KEGG's general ones. This genome's genes are matched to them by orthology.
Class: Environmental Information Processing > Membrane transport

Genes
- HNO51_15435: TolC family outer membrane protein [K12340]
- HNO51_04065: hypothetical protein [K04056]
- sctJ (HNO51_04045): type III secretion inner membrane ring lipoprotein SctJ [K03222]
- sctR (HNO51_04075): type III secretion system export apparatus subunit SctR [K03226]
- HNO51_04080: flagellar biosynthetic protein FliQ [K03227]
- sctT (HNO51_04085): type III secretion system export apparatus subunit SctT [K03228]
- HNO51_04090: translocation protein in type III secretion system, RhcU [K03229]
- sctV (HNO51_04005): type III secretion system export apparatus subunit SctV [K03230]
- HNO51_04060: FliI/YscN family ATPase [K03224; EC 7.4.2.8]
- sctQ (HNO51_04070): type III secretion system cytoplasmic ring protein SctQ [K03225]
- sctL (HNO51_04055): type III secretion system stator protein SctL [K03223]
- secD (HNO51_17600): protein translocase subunit SecD [K03072]
- secF (HNO51_17605): protein translocase subunit SecF [K03074]
- secE (HNO51_18390): preprotein translocase subunit SecE [K03073]
- secG (HNO51_19720): preprotein translocase subunit SecG [K03075]
- secY (HNO51_18225): preprotein translocase subunit SecY [K03076]
- yajC (HNO51_17595): preprotein translocase subunit YajC [K03210]
- yidC (HNO51_20865): membrane protein insertase YidC [K03217]
- secA (HNO51_07510): preprotein translocase subunit SecA [K03070; EC 7.4.2.8]
- ftsY (HNO51_02340): signal recognition particle-docking protein FtsY [K03110]
- secB (HNO51_00155): protein-export chaperone SecB [K03071]
- ffh (HNO51_02210): signal recognition particle protein [K03106; EC 3.6.5.4]
- tatA (HNO51_02650): Sec-independent protein translocase subunit TatA [K03116]
- tatB (HNO51_02645): twin-arginine translocase subunit TatB [K03117]
- tatC (HNO51_02640): twin-arginine translocase subunit TatC [K03118]
- HNO51_00535: type VI secretion system tip protein VgrG [K11904]
- tssI (HNO51_08800): type VI secretion system tip protein VgrG [K11904]
- tssI (HNO51_11725): type VI secretion system tip protein VgrG [K11904]
- HNO51_01445: Hcp family type VI secretion system effector [K11903]
- tssJ (HNO51_00485): type VI secretion system lipoprotein TssJ [K11906]
- tssM (HNO51_00520): type VI secretion system membrane subunit TssM [K11891]
- HNO51_00495: DotU family type IV/VI secretion system protein [K11892]
- tssH (HNO51_00500): type VI secretion system ATPase TssH [K11907]
